A KEGG organism pathway
Organism: Astur gentilis (Northern goshawk) (Eukaryotes > Animals > Birds > Accipitriformes)
Projected from a reference pathway through KEGG orthologs, so not all of it need apply to this organism.
Only part of this genome's gene assignments is listed here.

Reaction sequence 1:
(1) beta-D-Glucose 6-phosphate => D-Glucono-1,5-lactone 6-phosphate. beta-D-Glucose 6-phosphate + NADP+ <=> D-Glucono-1,5-lactone 6-phosphate + NADPH + H+ (R02736, EC 1.1.1.363, 1.1.1.49). Catalysed by hexose-6-phosphate dehydrogenase: H6PD (126042575).
(2) D-Glucono-1,5-lactone 6-phosphate => 6-Phospho-D-gluconate. D-Glucono-1,5-lactone 6-phosphate + H2O <=> 6-Phospho-D-gluconate (R02035, EC 3.1.1.31). Catalysed by 6-phosphogluconolactonase: PGLS (126043231); hexose-6-phosphate dehydrogenase: H6PD.
(3) 6-Phospho-D-gluconate => D-Ribulose 5-phosphate. 6-Phospho-D-gluconate + NADP+ <=> D-Ribulose 5-phosphate + CO2 + NADPH + H+ (R01528, EC 1.1.1.44). Catalysed by 6-phosphogluconate dehydrogenase: PGD (126046486). Alternatively: 6-Phospho-D-gluconate + NAD+ <=> D-Ribulose 5-phosphate + CO2 + NADH + H+ (R10221, EC 1.1.1.343). Catalysed by 6-phosphogluconate dehydrogenase: PGD.
(4) D-Ribulose 5-phosphate <=> D-Xylulose 5-phosphate (R01529, EC 5.1.3.1). Catalysed by ribulose-phosphate 3-epimerase: RPE (126043750).
(5) From the product of step 3: D-Ribulose 5-phosphate <=> D-Ribose 5-phosphate. D-Ribose 5-phosphate <=> D-Ribulose 5-phosphate (R01056, EC 5.3.1.6). Catalysed by ribose 5-phosphate isomerase A: RPIA (126052010).
(6) D-Ribose 5-phosphate + D-Xylulose 5-phosphate <=> Sedoheptulose 7-phosphate + D-Glyceraldehyde 3-phosphate. Sedoheptulose 7-phosphate + D-Glyceraldehyde 3-phosphate <=> D-Ribose 5-phosphate + D-Xylulose 5-phosphate (R01641, EC 2.2.1.1). Catalysed by transketolase: TKT (126049540).
(7) Sedoheptulose 7-phosphate + D-Glyceraldehyde 3-phosphate <=> D-Erythrose 4-phosphate + D-Fructose 6-phosphate (R08575, EC 2.2.1.2). Catalysed by transaldolase: TALDO1 (126047522).
(8) D-Erythrose 4-phosphate + D-Xylulose 5-phosphate <=> D-Fructose 6-phosphate + D-Glyceraldehyde 3-phosphate. D-Fructose 6-phosphate + D-Glyceraldehyde 3-phosphate <=> D-Erythrose 4-phosphate + D-Xylulose 5-phosphate (R01067, EC 2.2.1.1). Catalysed by transketolase: TKT.
(9) D-Fructose 6-phosphate <=> alpha-D-Glucose 6-phosphate. alpha-D-Glucose 6-phosphate <=> D-Fructose 6-phosphate (R13199, EC 5.3.1.9). Catalysed by glucose-6-phosphate isomerase: GPI (126040838).
(10) alpha-D-Glucose 6-phosphate <=> beta-D-Glucose 6-phosphate (R02739, EC 5.3.1.9). Catalysed by glucose-6-phosphate isomerase: GPI.

Further reactions:
* D-Fructose 6-phosphate => D-Fructose 1,6-bisphosphate. ATP + D-Fructose 6-phosphate <=> ADP + D-Fructose 1,6-bisphosphate (R00756, EC 2.7.1.11). Catalysed by 6-phosphofructokinase 1: PFKP (126037626), PFKL (126039474), PFKM (126046438).
* D-Fructose 1,6-bisphosphate <=> D-Glyceraldehyde 3-phosphate. D-Fructose 1,6-bisphosphate <=> Glycerone phosphate + D-Glyceraldehyde 3-phosphate (R01068, EC 4.1.2.13). Catalysed by fructose-bisphosphate aldolase, class I: ALDOB (126036413), ALDOA (126037386), ALDOC (126039520).
* D-Ribose 5-phosphate <=> 5-Phospho-alpha-D-ribose 1-diphosphate. ATP + D-Ribose 5-phosphate <=> AMP + 5-Phospho-alpha-D-ribose 1-diphosphate (R01049, EC 2.7.6.1). Catalysed by ribose-phosphate pyrophosphokinase: PRPS1 (126050295), PRPS2 (126053055).
* D-Fructose 1,6-bisphosphate => D-Fructose 6-phosphate. D-Fructose 1,6-bisphosphate + H2O <=> D-Fructose 6-phosphate + Orthophosphate (R00762, EC 3.1.3.11). Catalysed by fructose-1,6-bisphosphatase I: 126035964, 126036461.
* alpha-D-Glucose 6-phosphate <=> beta-D-Fructose 6-phosphate (R02740, EC 5.3.1.9). Catalysed by glucose-6-phosphate isomerase: GPI.
* D-Gluconic acid => 6-Phospho-D-gluconate. ATP + D-Gluconic acid <=> ADP + 6-Phospho-D-gluconate (R01737, EC 2.7.1.12). Catalysed by gluconokinase: IDNK (126036386).
* D-Glycerate => 2-Phospho-D-glycerate. D-Glycerate + ATP <=> 2-Phospho-D-glycerate + ADP (R08572, EC 2.7.1.165). Catalysed by glycerate 2-kinase: GLYCTK (126049566).
* D-Glucono-1,5-lactone => D-Gluconic acid. D-Glucono-1,5-lactone + H2O <=> D-Gluconic acid (R01519, EC 3.1.1.17). Catalysed by gluconolactonase: 126052982, 126052983.
* D-Ribose <=> D-Ribose 5-phosphate. ATP + D-Ribose <=> ADP + D-Ribose 5-phosphate (R01051, EC 2.7.1.15). Catalysed by ribokinase: RBKS (126052702).
* alpha-D-Ribose 1-phosphate <=> D-Ribose 5-phosphate (R01057, EC 5.4.2.2, 5.4.2.7). Catalysed by phosphoglucomutase: PGM1 (126041578); phosphoglucomutase / phosphopentomutase: PGM2 (126052238).
* Sedoheptulose => Sedoheptulose 7-phosphate. ATP + Sedoheptulose <=> ADP + Sedoheptulose 7-phosphate (R01844, EC 2.7.1.14). Catalysed by sedoheptulokinase: SHPK (126039612).
* 2-Deoxy-D-ribose 1-phosphate <=> 2-Deoxy-D-ribose 5-phosphate (R02749, EC 5.4.2.7). Catalysed by phosphoglucomutase / phosphopentomutase: PGM2.
* 2-Deoxy-D-ribose 5-phosphate <=> D-Glyceraldehyde 3-phosphate. 2-Deoxy-D-ribose 5-phosphate <=> D-Glyceraldehyde 3-phosphate + Acetaldehyde (R01066, EC 4.1.2.4). Catalysed by deoxyribose-phosphate aldolase: DERA (126047937).
* Deoxyribose <=> 2-Deoxy-D-ribose 5-phosphate. 2-Deoxy-D-ribose 5-phosphate + ADP <=> Deoxyribose + ATP (R02750, EC 2.7.1.15). Catalysed by ribokinase: RBKS.

The pathway described above: Pentose phosphate pathway - Astur gentilis (Northern goshawk)
KEGG pathway agen00030
Class: Metabolism > Carbohydrate metabolism

The pentose phosphate pathway is a process of glucose turnover that produces NADPH as reducing equivalents and pentoses as essential parts of nucleotides. There are two different phases in the pathway. One is irreversible oxidative phase in which glucose-6P is converted to ribulose-5P by oxidative decarboxylation, and NADPH is generated. The other is reversible non-oxidative phase in which phosphorylated sugars are interconverted to generate xylulose-5P, ribulose-5P, and ribose-5P. Phosphoribosyl pyrophosphate (PRPP) formed from ribose-5P is an activated compound used in the biosynthesis of histidine and purine/pyrimidine nucleotides. This pathway map also shows the Entner-Doudoroff pathway where 6-P-gluconate is dehydrated and then cleaved into pyruvate and glyceraldehyde-3P.

Modules complete in this genome:
* Pentose phosphate pathway (Pentose phosphate cycle) (M00004)
* PRPP biosynthesis, ribose-5P => PRPP (M00005)
* Pentose phosphate pathway, oxidative phase, glucose-6P => ribulose-5P (M00006)
* Pentose phosphate pathway, non-oxidative phase, fructose-6P => ribose-5P (M00007)
